MapMan bin: RNA processing > RNA modification > methylthiolation
Species: Anthoceros agrestis
Database: MapMan bin assignment (PLAZA 5.0)
Identifier: 16.5.6
Parent bin: RNA processing > RNA modification
Child terms with annotated genes: RNA processing > RNA modification > methylthiolation > tRNA methylthiotransferase (1)

RNA processing > RNA modification > methylthiolation > tRNA methylthiotransferase (1):
AagrBONN_evm.TU.Sc2ySwM_344.3251
